Upstream protein: BGLAP
Organism: Homo sapiens
Modification: phosphorylation
Evidence: text mining, prediction, high-throughput screens or automatic expansion of pathway diagrams; not curated as such by hand; the effect may be indirect
Protein name: Osteocalcin

Proteins and sites reported downstream:
1. RPS6KB1: Thr412 [Sparser; PMID 27689017]